Fatty acid reduction for biolumincescence in Streptomyces subrutilus

Class: Lipid metabolism. Proteins placed by automatic annotation (unreviewed entries).

Member: long-chain-fatty-acyl-CoA reductase (EC 1.2.1.50). Genes: BGK67_30320 (A0A1E5Q2L6)
  a long-chain fatty aldehyde + NADP(+) + CoA = a long-chain fatty acyl-CoA + NADPH + H(+) [RHEA:15437]
